Glutamate metabolism in Rhodococcus coprophilus NBRC 100603
Subsystem of EMBL GEMs Rhodococcus coprophilus NBRC 100603, a genome-scale metabolic model of Rhodococcus coprophilus NBRC 100603. It holds 6 reactions and 7 genes.
The model file names no subsystems; reactions are grouped by the subsystem or pathway that their identifiers have in BiGG, VMH, KEGG or MetaCyc, so a group may be only a fragment of its pathway.

reaction | equation | compartment | EC | gene rule | PMID
GLNS: Glutamine synthetase | ATP + L-Glutamate + Ammonium -> ADP + L-Glutamine + H+ + Phosphate | cytosol | 6.3.1.2 | WP_072698691.1 | -
GLUN: Glutaminase | L-Glutamine + H2O -> L-Glutamate + Ammonium | cytosol | 6.3.5.5 | WP_072701439.1 | -
GLUDC: Glutamate Decarboxylase | L-Glutamate + H+ -> 4-Aminobutanoate + CO2 | cytosol | 4.1.1.15 | WP_072703292.1 | -
GLUDxi: Glutamate dehydrogenase  NAD | L-Glutamate + H2O + NAD+ -> 2-Oxoglutarate + H+ + NADH + Ammonium | cytosol | 1.4.1.4 | WP_072698717.1 | -
GLUDy: Glutamate dehydrogenase (NADP) | L-Glutamate + H2O + NADP+ <-> 2-Oxoglutarate + H+ + NADPH + Ammonium | cytosol | 1.4.1.4 | WP_072698723.1 | -
GLUSy: Glutamate synthase (NADPH) | 2-Oxoglutarate + L-Glutamine + H+ + NADPH -> 2 L-Glutamate + NADP+ | cytosol | 1.4.1.13 | WP_072701206.1 and WP_072701208.1 | -

Genes: WP_072698691.1, WP_072703292.1, WP_072698717.1, WP_072698723.1, WP_072701439.1, WP_072701206.1, WP_072701208.1